Siroheme biosynthesis in Rhodococcus erythropolis PR4

Class: Porphyrin-containing compound metabolism. Proteins placed by automatic annotation (unreviewed entries).

Sub-pathway: sirohydrochlorin from precorrin-2
Step 1 of 1: precorrin-2 dehydrogenase (EC 1.3.1.76). Genes: cysG (RER_26100, C0ZY83)
  precorrin-2 + NAD(+) = sirohydrochlorin + NADH + 2 H(+) [RHEA:15613]
